A KEGG organism pathway
Organism: Serratia ureilytica (Prokaryotes > Bacteria > Enterobacteria > Serratia)
Derived from the reference map by orthology, which does not show that the pathway is active here.

## Reactions
  5-Oxopentanoate <=> Glutarate. 5-Oxopentanoate + NAD+ + H2O <=> Glutarate + NADH + H+ (R02401, EC 1.2.1.20). Catalysed by succinate-semialdehyde dehydrogenase / glutarate-semialdehyde dehydrogenase: J0X03_02755, gabD (J0X03_08475), J0X03_11300.
  Crotonoyl-CoA => (S)-3-Hydroxybutanoyl-CoA. (S)-3-Hydroxybutanoyl-CoA <=> Crotonoyl-CoA + H2O (R03026, EC 4.2.1.17). Catalysed by enoyl-CoA hydratase: J0X03_08555; 3-hydroxyacyl-CoA dehydrogenase / enoyl-CoA hydratase / 3-hydroxybutyryl-CoA epimerase: fadJ (J0X03_06615); 3-hydroxyacyl-CoA dehydrogenase / enoyl-CoA hydratase / 3-hydroxybutyryl-CoA epimerase / enoyl-CoA isomerase: fadB (J0X03_22745).
  (S)-3-Hydroxybutanoyl-CoA <=> Acetoacetyl-CoA. (S)-3-Hydroxybutanoyl-CoA + NAD+ <=> Acetoacetyl-CoA + NADH + H+ (R01975, EC 1.1.1.35). Catalysed by 3-hydroxyacyl-CoA dehydrogenase / enoyl-CoA hydratase / 3-hydroxybutyryl-CoA epimerase: fadJ; 3-hydroxyacyl-CoA dehydrogenase / enoyl-CoA hydratase / 3-hydroxybutyryl-CoA epimerase / enoyl-CoA isomerase: fadB.
  Acetoacetyl-CoA => Acetyl-CoA. 2 Acetyl-CoA <=> CoA + Acetoacetyl-CoA (R00238, EC 2.3.1.9). Catalysed by acetyl-CoA C-acetyltransferase: J0X03_21270.
  L-Lysine <=> D-Lysine (R00460, EC 5.1.1.10). Catalysed by amino-acid racemase: J0X03_06390.
  Delta1-Piperideine-2-carboxylate => L-Pipecolate. L-Pipecolate + NADP+ <=> Delta1-Piperideine-2-carboxylate + NADPH + H+ (R02203, EC 1.5.1.21). Catalysed by delta1-piperideine-2-carboxylate reductase: J0X03_14790.
  2-Oxoadipate => (R)-2-Hydroxyglutarate. 2-Oxoadipate + Oxygen <=> (R)-2-Hydroxyglutarate + CO2 (R13011, EC 1.13.11.93). Catalysed by 2-oxoadipate dioxygenase/decarboxylase: J0X03_15215.
  (R)-2-Hydroxyglutarate <=> 2-Oxoglutarate (R13036, EC 1.1.-.-). Catalysed by (R)-2-hydroxyglutarate dehydrogenase: J0X03_12990.
  [Dihydrolipoyllysine-residue succinyltransferase] S-glutaryldihydrolipoyllysine => Glutaryl-CoA. Glutaryl-CoA + Enzyme N6-(dihydrolipoyl)lysine <=> CoA + [Dihydrolipoyllysine-residue succinyltransferase] S-glutaryldihydrolipoyllysine (R02571, EC 2.3.1.61). Catalysed by 2-oxoglutarate dehydrogenase E2 component (dihydrolipoamide succinyltransferase): odhB (J0X03_17675).
  Enzyme N6-(dihydrolipoyl)lysine => Enzyme N6-(lipoyl)lysine. Enzyme N6-(dihydrolipoyl)lysine + NAD+ <=> Enzyme N6-(lipoyl)lysine + NADH + H+ (R07618, EC 1.8.1.4). Catalysed by dihydrolipoyl dehydrogenase: J0X03_00485, lpdA (J0X03_03335).
  L-Lysine => Cadaverine. L-Lysine <=> Cadaverine + CO2 (R00462, EC 4.1.1.18). Catalysed by lysine decarboxylase: J0X03_04535, cadA (J0X03_04555).
  5-Aminopentanal => 5-Aminopentanoate. 5-Aminopentanal + NAD+ + H2O <=> 5-Aminopentanoate + NADH + H+ (R12215, EC 1.2.1.19). Catalysed by aminobutyraldehyde dehydrogenase: J0X03_05160, patD (J0X03_05185).

## Compounds on the reference map, across all species
Acetyl-CoA; 2-Oxoglutarate; Glycine; Succinate; L-Lysine; Thiamin diphosphate; Butanoyl-CoA; Acetoacetate; 2-Oxoadipate; Acetoacetyl-CoA; L-Pipecolate; 5-Aminopentanoate; N6-(L-1,3-Dicarboxypropyl)-L-lysine; (S)-2,3,4,5-Tetrahydropyridine-2-carboxylate; Carnitine; Glutarate; Glutaryl-CoA; D-Lysine; Crotonoyl-CoA; L-2-Aminoadipate; 5-Aminopentanamide; (R)-2-Hydroxyglutarate; (3S)-3,6-Diaminohexanoate; (S)-3-Hydroxybutanoyl-CoA; 4-Trimethylammoniobutanal; 4-Trimethylammoniobutanoate; (3S,5S)-3,5-Diaminohexanoate; Procollagen 5-hydroxy-L-lysine; (3S)-3-Hydroxy-N6,N6,N6-trimethyl-L-lysine; Cadaverine; Protein lysine; N6-Acetyl-L-lysine; 5-Acetamidopentanoate; (S)-2-Hydroxyglutarate; 6-Amino-2-oxohexanoate; 5-Oxopentanoate; 5-Phosphooxy-L-lysine; (S)-5-Amino-3-oxohexanoic acid; N6,N6,N6-Trimethyl-L-lysine; D-Lysopine; L-2-Aminoadipate 6-semialdehyde; Delta1-Piperideine-2-carboxylate; 5-(D-Galactosyloxy)-L-lysine-procollagen; (2R,5S)-2,5-Diaminohexanoate; L-3-Aminobutyryl-CoA; Protein N6-methyl-L-lysine; Protein N6,N6-dimethyl-L-lysine; Protein N6,N6,N6-trimethyl-L-lysine; 6-Acetamido-2-oxohexanoate; 2-Amino-5-oxohexanoate; [Dihydrolipoyllysine-residue succinyltransferase] S-glutaryldihydrolipoyllysine; 5-Aminopentanal; Enzyme N6-(lipoyl)lysine; Enzyme N6-(dihydrolipoyl)lysine; L-Hydroxylysine; 4-Carboxy-1-hydroxybutyryl-ThPP

Name of this pathway: Lysine degradation - Serratia ureilytica
KEGG pathway suri00310
Class: Metabolism > Amino acid metabolism

## Related pathways
  Citrate cycle (TCA cycle); Lysine biosynthesis; Biotin metabolism
